XMP biosynthesis via de novo pathway in Mycobacterium vicinigordonae

Class: Purine metabolism. Proteins placed by automatic annotation (unreviewed entries).

Sub-pathway: XMP from IMP
Step 1 of 1: IMP dehydrogenase (EC 1.1.1.205). Genes: guaB (H0P51_05660, A0A7D6E926)
  IMP + NAD(+) + H2O = XMP + NADH + H(+) [RHEA:11708]
